Organism: Secale cereale
Source: MapMan bin assignment (PLAZA 5.0)

Genes assigned to this bin (2):
- GWHGASIY030944
- GWHGASIY043037

MapMan bin: Cell cycle organisation > cell cycle control > regulation > regulatory kinase (WEE1)
Identifier: 13.1.2.4
Parent bin: Cell cycle organisation > cell cycle control > regulation
